A KEGG organism pathway
Organism: Staphylococcus pettenkoferi (Prokaryotes > Bacteria > Bacilli > Staphylococcus)
Derived from the reference map by orthology, which does not show that the pathway is active here.

[Reaction sequence 1]
1) Pimeloyl-[acyl-carrier protein] => 8-Amino-7-oxononanoate. Pimeloyl-[acyl-carrier protein] + L-Alanine <=> 8-Amino-7-oxononanoate + Acyl-carrier protein + CO2 (R10124, EC 2.3.1.47). Catalysed by 8-amino-7-oxononanoate synthase: CEP67_07595.
2) New starting compound: Pimeloyl-CoA => 8-Amino-7-oxononanoate. Pimeloyl-CoA + L-Alanine <=> 8-Amino-7-oxononanoate + CoA + CO2 (R03210, EC 2.3.1.47). Catalysed by 8-amino-7-oxononanoate synthase: CEP67_07595.
3) 8-Amino-7-oxononanoate => 7,8-Diaminononanoate. S-Adenosyl-L-methionine + 8-Amino-7-oxononanoate <=> S-Adenosyl-4-methylthio-2-oxobutanoate + 7,8-Diaminononanoate (R03231, EC 2.6.1.62). Catalysed by adenosylmethionine---8-amino-7-oxononanoate aminotransferase: bioA (CEP67_07600).
4) 7,8-Diaminononanoate => Dethiobiotin. ATP + 7,8-Diaminononanoate + CO2 <=> ADP + Orthophosphate + Dethiobiotin (R03182, EC 6.3.3.3). Catalysed by dethiobiotin synthetase: bioD (CEP67_07605).
5) Dethiobiotin => Biotin. Dethiobiotin + Sulfur donor + 2 S-Adenosyl-L-methionine + 2 e- + 2 H+ <=> Biotin + 2 L-Methionine + 2 5'-Deoxyadenosine (R01078, EC 2.8.1.6). Catalysed by biotin synthase: CEP67_05700.

[Reaction sequence 2 (genes listed for only part of it)]
1) Malonyl-[acyl-carrier protein] => Malonyl-[acp] methyl ester. Reaction R09543. No gene is listed for this step.
2) Malonyl-[acp] methyl ester => 3-Ketoglutaryl-[acp] methyl ester. Malonyl-[acp] methyl ester + Malonyl-[acyl-carrier protein] <=> 3-Ketoglutaryl-[acp] methyl ester + CO2 + Acyl-carrier protein (R10115, EC 2.3.1.179). Catalysed by 3-oxoacyl-[acyl-carrier-protein] synthase II: fabF (CEP67_07235), fabF (CEP67_11740).
3) 3-Ketoglutaryl-[acp] methyl ester => 3-Hydroxyglutaryl-[acp] methyl ester. 3-Ketoglutaryl-[acp] methyl ester + NADPH + H+ <=> 3-Hydroxyglutaryl-[acp] methyl ester + NADP+ (R10116, EC 1.1.1.100). Catalysed by 3-oxoacyl-[acyl-carrier protein] reductase: CEP67_00840, CEP67_01085, CEP67_07645, CEP67_07900.
4) 3-Hydroxyglutaryl-[acp] methyl ester => Enoylglutaryl-[acp] methyl ester. 3-Hydroxyglutaryl-[acp] methyl ester <=> Enoylglutaryl-[acp] methyl ester + H2O (R10117, EC 4.2.1.59). Catalysed by 3-hydroxyacyl-[acyl-carrier-protein] dehydratase: fabZ (CEP67_04510).
5) Enoylglutaryl-[acp] methyl ester => Glutaryl-[acp] methyl ester. Enoylglutaryl-[acp] methyl ester + NADPH + H+ <=> Glutaryl-[acp] methyl ester + NADP+ (R10118, EC 1.3.1.10). Catalysed by enoyl-[acyl-carrier protein] reductase I: fabI (CEP67_11850).
6) Glutaryl-[acp] methyl ester => 3-Ketopimeloyl-[acp] methyl ester. Glutaryl-[acp] methyl ester + Malonyl-[acyl-carrier protein] <=> 3-Ketopimeloyl-[acp] methyl ester + CO2 + Acyl-carrier protein (R10119, EC 2.3.1.179). Catalysed by 3-oxoacyl-[acyl-carrier-protein] synthase II: fabF.
7) 3-Ketopimeloyl-[acp] methyl ester => 3-Hydroxypimeloyl-[acp] methyl ester. 3-Ketopimeloyl-[acp] methyl ester + NADPH + H+ <=> 3-Hydroxypimeloyl-[acp] methyl ester + NADP+ (R10120, EC 1.1.1.100). Catalysed by 3-oxoacyl-[acyl-carrier protein] reductase: CEP67_00840, CEP67_01085, CEP67_07645, CEP67_07900.
8) 3-Hydroxypimeloyl-[acp] methyl ester => Enoylpimeloyl-[acp] methyl ester. 3-Hydroxypimeloyl-[acp] methyl ester <=> Enoylpimeloyl-[acp] methyl ester + H2O (R10121, EC 4.2.1.59). Catalysed by 3-hydroxyacyl-[acyl-carrier-protein] dehydratase: fabZ.
9) Enoylpimeloyl-[acp] methyl ester => Pimeloyl-[acyl-carrier protein] methyl ester. Enoylpimeloyl-[acp] methyl ester + NADPH + H+ <=> Pimeloyl-[acyl-carrier protein] methyl ester + NADP+ (R10122, EC 1.3.1.10). Catalysed by enoyl-[acyl-carrier protein] reductase I: fabI.
10) Pimeloyl-[acyl-carrier protein] methyl ester => Pimeloyl-[acyl-carrier protein]. Reaction R09725. No gene is listed for this step.

[Further reactions]
* Pimelate => Pimeloyl-CoA. ATP + Pimelate + CoA <=> AMP + Diphosphate + Pimeloyl-CoA (R03209, EC 6.2.1.14). Catalysed by 6-carboxyhexanoate--CoA ligase: CEP67_07590.
* 8-Amino-7-(carboxyamino)nonanoate => Dethiobiotin. 8-Amino-7-(carboxyamino)nonanoate + ATP <=> Dethiobiotin + ADP + Orthophosphate (R12934, EC 6.3.3.3). Catalysed by dethiobiotin synthetase: bioD.
* Biotin => Biotinyl-5'-AMP. ATP + Biotin <=> Diphosphate + Biotinyl-5'-AMP (R01074, EC 6.3.4.15). Catalysed by BirA family transcriptional regulator, biotin operon repressor / biotin---[acetyl-CoA-carboxylase] ligase: CEP67_01830.
* Biotinyl-5'-AMP => Holo-[carboxylase]. Biotinyl-5'-AMP + Apo-[carboxylase] <=> AMP + Holo-[carboxylase] (R05145, EC 6.3.4.15). Catalysed by BirA family transcriptional regulator, biotin operon repressor / biotin---[acetyl-CoA-carboxylase] ligase: CEP67_01830.

The pathway described above: Biotin metabolism - Staphylococcus pettenkoferi
KEGG pathway spet00780
Class: Metabolism > Metabolism of cofactors and vitamins

[Modules complete in this genome]
* Biotin biosynthesis, pimeloyl-ACP/CoA => biotin (M00123)
* Biotin biosynthesis, BioW pathway, pimelate => pimeloyl-CoA => biotin (M00577)
